Na+-translocating Fd:NADH oxidoreductase in Candidatus Sulfidibacterium hydrothermale

Genome GCF_020149915.1 (Bacteroidota); 6 of 6 orthologous groups present.

- RnfA, Na+-translocating ferredoxin:NAD+ oxidoreductase RNF, RnfA subunit (COG4657; EC 7.2.1.2): LA303_RS09495 (WP_240525042.1, 191 aa)
  2 reduced [2Fe-2S]-[ferredoxin] + Na(+)(in) + NAD(+) + H(+) = 2 oxidized [2Fe-2S]-[ferredoxin] + Na(+)(out) + NADH
- RnfB, Na+-translocating ferredoxin:NAD+ oxidoreductase RNF, RnfB subunit (COG2878; EC 7.2.1.2): LA303_RS09520 (WP_262901474.1, 318 aa)
  2 reduced [2Fe-2S]-[ferredoxin] + Na(+)(in) + NAD(+) + H(+) = 2 oxidized [2Fe-2S]-[ferredoxin] + Na(+)(out) + NADH
- RnfC, Na+-translocating ferredoxin:NAD+ oxidoreductase  RNF, RnfC subunit (COG4656; EC 7.2.1.2): LA303_RS09515 (WP_240525046.1, 446 aa)
  2 reduced [2Fe-2S]-[ferredoxin] + Na(+)(in) + NAD(+) + H(+) = 2 oxidized [2Fe-2S]-[ferredoxin] + Na(+)(out) + NADH
- RnfD, Na+-translocating ferredoxin:NAD+ oxidoreductase  RNF, RnfD subunit (COG4658; EC 7.2.1.2): LA303_RS09510 (WP_240525045.1, 334 aa)
  2 reduced [2Fe-2S]-[ferredoxin] + Na(+)(in) + NAD(+) + H(+) = 2 oxidized [2Fe-2S]-[ferredoxin] + Na(+)(out) + NADH
- RnfE, Na+-translocating ferredoxin:NAD+ oxidoreductase  RNF, RnfE subunit (COG4660; EC 7.2.1.2): LA303_RS09500 (WP_240525043.1, 195 aa)
  2 reduced [2Fe-2S]-[ferredoxin] + Na(+)(in) + NAD(+) + H(+) = 2 oxidized [2Fe-2S]-[ferredoxin] + Na(+)(out) + NADH
- RnfG, Na+-translocating ferredoxin:NAD+ oxidoreductase RNF, RnfG subunit (COG4659; EC 7.2.1.2): LA303_RS09505 (WP_240525044.1, 194 aa)
  2 reduced [2Fe-2S]-[ferredoxin] + Na(+)(in) + NAD(+) + H(+) = 2 oxidized [2Fe-2S]-[ferredoxin] + Na(+)(out) + NADH
